A KEGG organism pathway
Organism: Leisingera methylohalidivorans (Prokaryotes > Bacteria > Alphaproteobacteria > Leisingera)
Projected from a reference pathway through KEGG orthologs, so not all of it need apply to this organism.
Only part of this genome's gene assignments is listed here.

[Reactions]
  D-Mannose 6-phosphate <=> D-Mannose 1-phosphate (R01818, EC 5.4.2.8). Catalysed by phosphomannomutase / phosphoglucomutase: METH_05200.
  D-Fructose => D-Fructose 6-phosphate. ATP + D-Fructose <=> ADP + D-Fructose 6-phosphate (R00760, EC 2.7.1.4). Catalysed by fructokinase: METH_16215.
  D-Fructose 6-phosphate => D-Fructose 1,6-bisphosphate. ATP + D-Fructose 6-phosphate <=> ADP + D-Fructose 1,6-bisphosphate (R00756, EC 2.7.1.11). Catalysed by 6-phosphofructokinase 2: METH_23160.
  D-Fructose 1,6-bisphosphate => D-Fructose 6-phosphate. D-Fructose 1,6-bisphosphate + H2O <=> D-Fructose 6-phosphate + Orthophosphate (R00762, EC 3.1.3.11). Catalysed by fructose-1,6-bisphosphatase II / sedoheptulose-1,7-bisphosphatase: glpX (METH_13205).
  D-Fructose 1,6-bisphosphate <=> D-Glyceraldehyde 3-phosphate. D-Fructose 1,6-bisphosphate <=> Glycerone phosphate + D-Glyceraldehyde 3-phosphate (R01068, EC 4.1.2.13). Catalysed by fructose-bisphosphate aldolase, class I: METH_05485.
  D-Glyceraldehyde 3-phosphate <=> Glycerone phosphate (R01015, EC 5.3.1.1). Catalysed by triosephosphate isomerase (TIM): METH_11655.
  D-Fructose 1-phosphate <=> Glycerone phosphate + D-Glyceraldehyde (R02568, EC 4.1.2.13). Catalysed by fructose-bisphosphate aldolase, class I: METH_05485.
  D-Mannose => D-Mannose 6-phosphate. Protein N(pi)-phospho-L-histidine + D-Mannose <=> Protein histidine + D-Mannose 6-phosphate (R02630, EC 2.7.1.191). Catalysed by mannose PTS system EIIA component: METH_00865.
  2-(alpha-D-Mannosyl)-3-phosphoglycerate => 2-O-(alpha-D-Mannosyl)-D-glycerate. 2-(alpha-D-Mannosyl)-3-phosphoglycerate + H2O <=> 2-O-(alpha-D-Mannosyl)-D-glycerate + Orthophosphate (R05790, EC 3.1.3.70). Catalysed by mannosyl-3-phosphoglycerate phosphatase: METH_21290.
  D-Sorbitol <=> D-Fructose. D-Sorbitol + NAD+ <=> D-Fructose + NADH + H+ (R00875, EC 1.1.1.-). Catalysed by galactitol 2-dehydrogenase / sorbitol dehydrogenase: METH_16205.
  L-Fuculose 1-phosphate => (S)-Lactaldehyde + Glycerone phosphate. L-Fuculose 1-phosphate <=> Glycerone phosphate + (S)-Lactaldehyde (R02262, EC 4.1.2.17). Catalysed by L-fuculose-phosphate aldolase: METH_08510.
  D-Allose 6-phosphate <=> D-Allulose 6-phosphate (R09030, EC 5.3.1.6). Catalysed by ribose 5-phosphate isomerase B: METH_15220.
  Mannitol <=> D-Fructose. Mannitol + NAD+ <=> D-Fructose + NADH + H+ (R00868, EC 1.1.1.67). Catalysed by mannitol 2-dehydrogenase: METH_16210.

Name of this pathway: Fructose and mannose metabolism - Leisingera methylohalidivorans
KEGG pathway lmd00051
Class: Metabolism > Carbohydrate metabolism
